# Cagra.0342s0033 targets

Organism: Capsella grandiflora
Source: PlantRegMap
Method: promoter scan with the factor's binding motif, no further support

Genes with the motif in their promoter (845):
Cagra.14891s0001, Cagra.2897s0007, Cagra.0568s0138, Cagra.11546s0011, Cagra.0796s0009, Cagra.0094s0025, Cagra.1255s0007, Cagra.1914s0032, Cagra.1772s0014, Cagra.3501s0035, Cagra.1508s0042, Cagra.0716s0004, Cagra.19940s0003, Cagra.1876s0010, Cagra.11216s0002, Cagra.4456s0006, Cagra.2495s0014, Cagra.1189s0022, Cagra.4395s0056, Cagra.0568s0195, Cagra.14982s0006, Cagra.1671s0196, Cagra.1626s0011, Cagra.0888s0028, Cagra.1968s0113,
Cagra.1317s0042, Cagra.2564s0004, Cagra.12385s0007, Cagra.0450s0014, Cagra.3957s0013, Cagra.11896s0001, Cagra.0083s0005, Cagra.7865s0017, Cagra.9598s0001, Cagra.0799s0114, Cagra.4395s0111, Cagra.1629s0062, Cagra.3356s0083, Cagra.1561s0067, Cagra.7393s0008, Cagra.2281s0002, Cagra.10427s0003, Cagra.2407s0001, Cagra.1838s0045, Cagra.3356s0049, Cagra.2495s0029, Cagra.1613s0017, Cagra.0612s0042, Cagra.1317s0008, Cagra.11327s0005,
Cagra.2179s0025, Cagra.1671s0010, Cagra.0352s0012, Cagra.0301s0102, Cagra.1670s0012, Cagra.6160s0020, Cagra.4137s0023, Cagra.2848s0074, Cagra.0301s0003, Cagra.2240s0007, Cagra.6624s0026, Cagra.0551s0003, Cagra.0096s0075, Cagra.4137s0024, Cagra.5647s0059, Cagra.3924s0019, Cagra.0824s0119, Cagra.0609s0004, Cagra.1777s0015, Cagra.20250s0001, Cagra.10427s0021, Cagra.4085s0006, Cagra.0824s0023, Cagra.1742s0019, Cagra.1671s0055,
Cagra.0096s0033, Cagra.0846s0027, Cagra.5954s0004, Cagra.1399s0002, Cagra.2192s0006, Cagra.0450s0016, Cagra.2281s0029, Cagra.0050s0046, Cagra.20132s0006, Cagra.0542s0025, Cagra.20521s0001, Cagra.0568s0158, Cagra.2117s0065, Cagra.0664s0039, Cagra.6122s0004, Cagra.10427s0030, Cagra.1725s0017, Cagra.4222s0006, Cagra.27042s0002, Cagra.1777s0040, Cagra.6456s0007, Cagra.3807s0033, Cagra.0568s0066, Cagra.0056s0029, Cagra.3373s0023,
Cagra.9553s0002, Cagra.0605s0103, Cagra.0804s0010, Cagra.0202s0047, Cagra.7526s0027, Cagra.0551s0046, Cagra.1725s0018, Cagra.0448s0005, Cagra.1681s0004, Cagra.1671s0250, Cagra.3501s0049, Cagra.3501s0057, Cagra.1383s0013, Cagra.1232s0018, Cagra.3132s0019, Cagra.1194s0027, Cagra.7028s0001, Cagra.0248s0050, Cagra.0179s0043, Cagra.1008s0004, Cagra.7458s0012, Cagra.0430s0047, Cagra.1365s0065, Cagra.4395s0030, Cagra.19899s0002,
Cagra.1110s0003, Cagra.0149s0008, Cagra.2093s0011, Cagra.1383s0084, Cagra.10922s0001, Cagra.0568s0023, Cagra.9112s0002, Cagra.3166s0013, Cagra.2175s0040, Cagra.0846s0010, Cagra.0248s0114, Cagra.2495s0028, Cagra.6845s0005, Cagra.4395s0115, Cagra.2151s0005, Cagra.0568s0079, Cagra.0684s0035, Cagra.1466s0001, Cagra.3501s0029, Cagra.1961s0079, Cagra.0834s0056, Cagra.1636s0007, Cagra.1383s0012, Cagra.3782s0024, Cagra.0133s0024,
Cagra.0596s0041, Cagra.0824s0114, Cagra.9457s0001, Cagra.1696s0037, Cagra.2350s0049, Cagra.0338s0021, Cagra.15861s0001, Cagra.0802s0008, Cagra.2117s0024, Cagra.1317s0043, Cagra.3527s0017, Cagra.0301s0114, Cagra.3598s0011, Cagra.1822s0089, Cagra.1961s0097, Cagra.4395s0064, Cagra.3145s0009, Cagra.9757s0010, Cagra.5497s0026, Cagra.4739s0016, Cagra.13237s0005, Cagra.1671s0066, Cagra.1305s0027, Cagra.6624s0030, Cagra.0410s0012,
Cagra.0316s0004, Cagra.10339s0001, Cagra.1561s0030, Cagra.6160s0021, Cagra.2897s0026, Cagra.1636s0001, Cagra.4003s0036, Cagra.1508s0156, Cagra.1884s0007, Cagra.0664s0072, Cagra.0104s0006, Cagra.17151s0003, Cagra.0104s0009, Cagra.1317s0039, Cagra.6152s0003, Cagra.1150s0010, Cagra.6624s0040, Cagra.0568s0215, Cagra.16111s0005, Cagra.1761s0007, Cagra.10637s0001, Cagra.8904s0001, Cagra.0338s0014, Cagra.2238s0071, Cagra.1336s0017,
Cagra.25917s0009, Cagra.2231s0024, Cagra.21859s0001, Cagra.0228s0057, Cagra.0104s0002, Cagra.1533s0002, Cagra.8967s0009, Cagra.15036s0065, Cagra.0005s0003, Cagra.1968s0131, Cagra.4894s0020, Cagra.0316s0024, Cagra.1742s0017, Cagra.1262s0003, Cagra.1957s0010, Cagra.10702s0005, Cagra.4091s0022, Cagra.1671s0362, Cagra.0568s0030, Cagra.1194s0071, Cagra.0568s0178, Cagra.0084s0083, Cagra.1914s0017, Cagra.0114s0032, Cagra.0202s0052,
Cagra.11786s0003, Cagra.6777s0030, Cagra.6845s0036, Cagra.6777s0009, Cagra.3501s0120, Cagra.2991s0028, Cagra.0686s0021, Cagra.9781s0006, Cagra.1671s0056, Cagra.0824s0003, Cagra.0096s0076, Cagra.2104s0035, Cagra.25917s0010, Cagra.7786s0005, Cagra.0562s0052, Cagra.4395s0198, Cagra.0402s0069, Cagra.0495s0050, Cagra.0792s0003, Cagra.1822s0046, Cagra.1383s0066, Cagra.0894s0005, Cagra.1742s0003, Cagra.0993s0044, Cagra.0799s0012,
Cagra.3392s0005, Cagra.1945s0010, Cagra.0248s0053, Cagra.7865s0012, Cagra.1508s0166, Cagra.8400s0002, Cagra.0568s0048, Cagra.1262s0021, Cagra.3373s0006, Cagra.1636s0013, Cagra.17944s0003, Cagra.17528s0001, Cagra.1080s0014, Cagra.3957s0020, Cagra.12609s0005, Cagra.7865s0018, Cagra.2906s0001, Cagra.17341s0002, Cagra.1504s0063, Cagra.0050s0115, Cagra.6594s0008, Cagra.1671s0293, Cagra.0551s0066, Cagra.10917s0001, Cagra.2519s0048,
Cagra.0338s0023, Cagra.14450s0001, Cagra.1365s0019, Cagra.0005s0006, Cagra.10514s0001, Cagra.1721s0006, Cagra.0239s0035, Cagra.0888s0010, Cagra.2310s0001, Cagra.1914s0029, Cagra.1085s0007, Cagra.1148s0004, Cagra.0844s0036, Cagra.2552s0018, Cagra.7526s0003, Cagra.0248s0002, Cagra.10427s0022, Cagra.5627s0001, Cagra.19576s0003, Cagra.3166s0050, Cagra.30286s0001, Cagra.13365s0006, Cagra.0664s0054, Cagra.0568s0074, Cagra.1642s0003,
Cagra.1629s0052, Cagra.3981s0006, Cagra.1671s0059, Cagra.0228s0024, Cagra.1131s0004, Cagra.8372s0020, Cagra.1642s0005, Cagra.3373s0054, Cagra.0228s0029, Cagra.21749s0001, Cagra.0926s0092, Cagra.0998s0018, Cagra.1216s0015, Cagra.1131s0012, Cagra.3823s0024, Cagra.0495s0054, Cagra.0301s0103, Cagra.21181s0001, Cagra.2438s0016, Cagra.0566s0012, Cagra.2897s0020, Cagra.1209s0006, Cagra.0053s0009, Cagra.1043s0009, Cagra.1850s0038,
Cagra.0448s0043, Cagra.4610s0002, Cagra.9017s0002, Cagra.1383s0063, Cagra.0567s0010, Cagra.1136s0007, Cagra.0050s0122, Cagra.0248s0110, Cagra.0050s0106, Cagra.0596s0022, Cagra.1189s0037, Cagra.15822s0002, Cagra.11446s0005, Cagra.15822s0007, Cagra.1085s0050, Cagra.3628s0004, Cagra.7487s0003, Cagra.10427s0011, Cagra.6845s0064, Cagra.2356s0006, Cagra.1365s0094, Cagra.1508s0016, Cagra.0448s0035, Cagra.3413s0002, Cagra.21772s0001,
Cagra.0682s0002, Cagra.0802s0004, Cagra.9419s0001, Cagra.0114s0056, Cagra.0301s0112, Cagra.4395s0061, Cagra.1085s0055, Cagra.2460s0050, Cagra.2692s0040, Cagra.1261s0026, Cagra.0495s0036, Cagra.1629s0003, Cagra.0007s0065, Cagra.0255s0038, Cagra.18121s0007, Cagra.0026s0072, Cagra.4395s0101, Cagra.3807s0060, Cagra.1111s0017, Cagra.0495s0012, Cagra.1671s0101, Cagra.3501s0007, Cagra.21797s0001, Cagra.4239s0005, Cagra.1671s0058,
Cagra.0268s0003, Cagra.28542s0001, Cagra.0926s0108, Cagra.1504s0064, Cagra.10413s0004, Cagra.0003s0041, Cagra.3517s0038, Cagra.5641s0007, Cagra.9017s0012, Cagra.6845s0074, Cagra.13895s0002, Cagra.0891s0074, Cagra.0570s0023, Cagra.9143s0001, Cagra.0799s0011, Cagra.3356s0079, Cagra.0448s0027, Cagra.1569s0001, Cagra.2175s0028, Cagra.4326s0005, Cagra.0917s0014, Cagra.4395s0029, Cagra.4894s0023, Cagra.0342s0036, Cagra.3109s0002,
Cagra.2181s0011, Cagra.0567s0014, Cagra.1561s0038, Cagra.6777s0013, Cagra.4396s0002, Cagra.0897s0095, Cagra.0568s0174, Cagra.4093s0031, Cagra.22683s0001, Cagra.9801s0007, Cagra.6624s0019, Cagra.3678s0002, Cagra.0787s0007, Cagra.1838s0034, Cagra.2519s0039, Cagra.0050s0131, Cagra.0716s0019, Cagra.2175s0024, Cagra.3568s0005, Cagra.2629s0004, Cagra.2246s0002, Cagra.2471s0016, Cagra.1383s0082, Cagra.3501s0023, Cagra.1968s0046,
Cagra.0650s0009, Cagra.2248s0021, Cagra.1261s0003, Cagra.8996s0001, Cagra.0897s0045, Cagra.2175s0036, Cagra.1317s0012, Cagra.3434s0006, Cagra.4739s0008, Cagra.4190s0011, Cagra.1671s0077, Cagra.0173s0004, Cagra.4344s0002, Cagra.0402s0029, Cagra.1671s0231, Cagra.0568s0014, Cagra.1725s0090, Cagra.7534s0001, Cagra.2519s0001, Cagra.1113s0003, Cagra.2793s0009, Cagra.0578s0066, Cagra.4961s0006, Cagra.11546s0002, Cagra.0001s0017,
Cagra.1261s0010, Cagra.3954s0020, Cagra.0301s0021, Cagra.0147s0023, Cagra.1961s0072, Cagra.1787s0002, Cagra.0824s0007, Cagra.0690s0037, Cagra.20846s0001, Cagra.1036s0036, Cagra.8005s0011, Cagra.0410s0013, Cagra.1013s0056, Cagra.12450s0003, Cagra.5253s0002, Cagra.0083s0014, Cagra.1889s0004, Cagra.1696s0007, Cagra.0265s0003, Cagra.0216s0035, Cagra.4354s0003, Cagra.0094s0002, Cagra.1671s0287, Cagra.2515s0045, Cagra.0233s0002,
Cagra.6617s0009, Cagra.25428s0001, Cagra.2991s0058, Cagra.0578s0046, Cagra.28253s0001, Cagra.1194s0028, Cagra.4243s0014, Cagra.5641s0030, Cagra.1317s0077, Cagra.2471s0037, Cagra.0050s0116, Cagra.15822s0001, Cagra.4396s0008, Cagra.0316s0020, Cagra.2460s0040, Cagra.4686s0016, Cagra.0380s0054, Cagra.1365s0079, Cagra.4698s0001, Cagra.2913s0007, Cagra.15722s0002, Cagra.1508s0089, Cagra.1952s0034, Cagra.0448s0034, Cagra.4326s0011,
Cagra.0568s0165, Cagra.0686s0080, Cagra.0878s0013, Cagra.3793s0013, Cagra.3501s0124, Cagra.0084s0034, Cagra.0483s0062, Cagra.0952s0014, Cagra.3675s0016, Cagra.3501s0071, Cagra.16435s0006, Cagra.1536s0013, Cagra.1905s0003, Cagra.0086s0012, Cagra.1043s0041, Cagra.2584s0004, Cagra.2350s0006, Cagra.3807s0052, Cagra.1246s0002, Cagra.1695s0007, Cagra.1968s0015, Cagra.8287s0002, Cagra.1390s0029, Cagra.0050s0087, Cagra.0998s0012,
Cagra.1472s0002, Cagra.0824s0111, Cagra.2007s0008, Cagra.3346s0024, Cagra.0083s0013, Cagra.1378s0002, Cagra.4395s0223, Cagra.0301s0050, Cagra.1365s0048, Cagra.9801s0015, Cagra.2179s0054, Cagra.1508s0052, Cagra.1968s0048, Cagra.2848s0064, Cagra.0922s0004, Cagra.0807s0016, Cagra.0430s0051, Cagra.1613s0010, Cagra.0823s0001, Cagra.0799s0053, Cagra.1261s0028, Cagra.2654s0001, Cagra.3527s0066, Cagra.0612s0051, Cagra.0683s0014,
Cagra.0268s0011, Cagra.2622s0030, Cagra.1491s0002, Cagra.0086s0042, Cagra.0925s0038, Cagra.4395s0102, Cagra.1225s0001, Cagra.1670s0008, Cagra.3395s0006, Cagra.6254s0036, Cagra.1268s0013, Cagra.0635s0019, Cagra.20132s0005, Cagra.4909s0028, Cagra.1742s0024, Cagra.0268s0002, Cagra.1735s0004, Cagra.2098s0043, Cagra.3598s0010, Cagra.1822s0001, Cagra.4395s0062, Cagra.2935s0013, Cagra.0716s0016, Cagra.0083s0011, Cagra.11905s0001,
Cagra.20869s0006, Cagra.3467s0034, Cagra.0834s0038, Cagra.0925s0014, Cagra.1968s0073, Cagra.1051s0002, Cagra.15225s0002, Cagra.1225s0008, Cagra.4395s0011, Cagra.2238s0056, Cagra.0053s0031, Cagra.1508s0159, Cagra.9568s0008, Cagra.0160s0008, Cagra.0255s0019, Cagra.4694s0015, Cagra.2991s0023, Cagra.0926s0031, Cagra.4091s0027, Cagra.0787s0009, Cagra.12516s0001, Cagra.4222s0004, Cagra.2515s0004, Cagra.0050s0123, Cagra.5198s0009,
Cagra.2494s0018, Cagra.0503s0007, Cagra.2231s0008, Cagra.0050s0074, Cagra.0946s0014, Cagra.0844s0033, Cagra.1725s0019, Cagra.5414s0015, Cagra.8372s0002, Cagra.0004s0016, Cagra.1562s0030, Cagra.0884s0007, Cagra.0430s0036, Cagra.0434s0015, Cagra.5105s0003, Cagra.10423s0001, Cagra.5954s0005, Cagra.0844s0003, Cagra.6624s0003, Cagra.16778s0004, Cagra.3501s0034, Cagra.1189s0061, Cagra.1671s0149, Cagra.1777s0041, Cagra.0448s0015,
Cagra.3866s0001, Cagra.11546s0006, Cagra.2306s0004, Cagra.1619s0008, Cagra.1226s0062, Cagra.24523s0002, Cagra.4138s0035, Cagra.4091s0023, Cagra.4348s0015, Cagra.1671s0195, Cagra.0056s0028, Cagra.1695s0014, Cagra.0568s0234, Cagra.3514s0018, Cagra.1777s0027, Cagra.0216s0018, Cagra.0483s0092, Cagra.6942s0006, Cagra.2346s0010, Cagra.1361s0012, Cagra.0050s0130, Cagra.1226s0006, Cagra.0596s0029, Cagra.2420s0009, Cagra.6197s0010,
Cagra.2350s0086, Cagra.0003s0020, Cagra.1085s0037, Cagra.0926s0050, Cagra.0799s0037, Cagra.6777s0001, Cagra.1561s0031, Cagra.0495s0010, Cagra.0448s0041, Cagra.1189s0038, Cagra.4306s0014, Cagra.6652s0006, Cagra.6952s0025, Cagra.3206s0001, Cagra.1097s0002, Cagra.0566s0017, Cagra.0430s0032, Cagra.8874s0009, Cagra.1961s0045, Cagra.0804s0011, Cagra.1211s0018, Cagra.0096s0008, Cagra.7199s0001, Cagra.4058s0001, Cagra.15822s0018,
Cagra.2098s0025, Cagra.0050s0082, Cagra.3519s0007, Cagra.1569s0003, Cagra.0483s0008, Cagra.16319s0005, Cagra.4694s0007, Cagra.1508s0154, Cagra.15036s0020, Cagra.11146s0001, Cagra.3418s0009, Cagra.0664s0047, Cagra.1658s0007, Cagra.0316s0056, Cagra.2519s0005, Cagra.0001s0009, Cagra.0404s0007, Cagra.21198s0001, Cagra.1022s0002, Cagra.0888s0029, Cagra.8658s0001, Cagra.4153s0005, Cagra.0050s0134, Cagra.0686s0004, Cagra.0248s0087,
Cagra.2564s0011, Cagra.0228s0047, Cagra.0926s0118, Cagra.0026s0046, Cagra.1742s0014, Cagra.0824s0006, Cagra.0844s0004, Cagra.9801s0004, Cagra.0147s0019, Cagra.1195s0019, Cagra.3598s0019, Cagra.5055s0003, Cagra.2129s0001, Cagra.0316s0022, Cagra.1508s0112, Cagra.1671s0005, Cagra.0406s0006, Cagra.6624s0015, Cagra.4396s0032, Cagra.0891s0029, Cagra.0993s0045, Cagra.11446s0004, Cagra.1195s0020, Cagra.5118s0018, Cagra.1398s0039,
Cagra.2515s0005, Cagra.1561s0068, Cagra.10745s0005, Cagra.3517s0004, Cagra.0147s0038, Cagra.0567s0023, Cagra.12428s0012, Cagra.0537s0016, Cagra.4091s0003, Cagra.1757s0017, Cagra.1626s0001, Cagra.2098s0024, Cagra.0133s0037, Cagra.1225s0033, Cagra.0605s0101, Cagra.2826s0008, Cagra.2956s0003, Cagra.1216s0014, Cagra.3198s0002, Cagra.1671s0376, Cagra.2240s0004, Cagra.0248s0061, Cagra.0965s0003, Cagra.5588s0014, Cagra.6942s0027,
Cagra.0483s0085, Cagra.0645s0001, Cagra.18779s0002, Cagra.2300s0003, Cagra.2692s0013, Cagra.2337s0004, Cagra.0605s0072, Cagra.1757s0018, Cagra.7354s0006, Cagra.0834s0036, Cagra.0824s0080, Cagra.0551s0042, Cagra.22666s0002, Cagra.0001s0016, Cagra.21650s0001, Cagra.0402s0022, Cagra.0202s0001, Cagra.4396s0025, Cagra.0914s0020, Cagra.2968s0014, Cagra.20648s0001, Cagra.6133s0035, Cagra.1569s0002, Cagra.4082s0022, Cagra.10427s0038,
Cagra.2552s0011, Cagra.6420s0002, Cagra.1696s0023, Cagra.0050s0075, Cagra.4686s0017, Cagra.2310s0019, Cagra.0495s0056, Cagra.1744s0023, Cagra.7254s0019, Cagra.0447s0001, Cagra.26163s0001, Cagra.0448s0042, Cagra.0351s0002, Cagra.1111s0011, Cagra.13389s0017, Cagra.5954s0010, Cagra.4003s0033, Cagra.1671s0119, Cagra.0894s0004, Cagra.0084s0060, Cagra.0434s0039, Cagra.0096s0086, Cagra.3364s0008, Cagra.0239s0069, Cagra.1225s0072,
Cagra.2175s0003, Cagra.0084s0001, Cagra.2849s0006, Cagra.0239s0074, Cagra.6624s0004, Cagra.3395s0007, Cagra.0228s0034, Cagra.0139s0001, Cagra.4396s0048, Cagra.0753s0025, Cagra.0542s0038, Cagra.2236s0025, Cagra.3134s0013, Cagra.0228s0016, Cagra.0664s0044, Cagra.0796s0005, Cagra.0897s0040, Cagra.0834s0009, Cagra.2481s0006, Cagra.1110s0012, Cagra.8369s0001, Cagra.10514s0002, Cagra.0096s0004, Cagra.1636s0006, Cagra.2350s0097,
Cagra.0562s0043, Cagra.1225s0037, Cagra.0824s0113, Cagra.5414s0019, Cagra.0993s0057, Cagra.1561s0037, Cagra.1036s0024, Cagra.4290s0018, Cagra.0716s0034, Cagra.12495s0001, Cagra.1508s0051, Cagra.1383s0006, Cagra.0003s0033, Cagra.1981s0011, Cagra.1194s0030, Cagra.0897s0053, Cagra.0846s0006, Cagra.0897s0089, Cagra.4410s0002, Cagra.13768s0010
